Malonyl-CoA biosynthesis in Prochlorococcus marinus str. MIT 9313

Class: Lipid metabolism. Proteins placed by automatic annotation (unreviewed entries).

Sub-pathway: malonyl-CoA from acetyl-CoA
Step 1 of 1: biotin carboxylase (EC 6.3.4.14). Genes: accC (PMT_1588, Q7V5H2)
  N(6)-biotinyl-L-lysyl-[protein] + hydrogencarbonate + ATP = N(6)-carboxybiotinyl-L-lysyl-[protein] + ADP + phosphate + H(+) [RHEA:13501]
